Pectin degradation in Pseudosulfitobacter pseudonitzschiae

Class: Glycan metabolism. Proteins placed by automatic annotation (unreviewed entries).

Sub-pathway: 2-dehydro-3-deoxy-D-gluconate from pectin
Step 4 of 5: 5-dehydro-4-deoxy-D-glucuronate isomerase (EC 5.3.1.17). Genes: kduI (SUH3_07500, A0A073IWS2)
  5-dehydro-4-deoxy-D-glucuronate = 3-deoxy-D-glycero-2,5-hexodiulosonate [RHEA:23896]
